# Biotin metabolism - Acinetobacter chenhuanii
KEGG pathway achu00780
Organism: Acinetobacter chenhuanii (Prokaryotes > Bacteria > other Gammaproteobacteria > Acinetobacter)
Projected from a reference pathway through KEGG orthologs, so not all of it need apply to this organism.
Only part of this genome's gene assignments is listed here.
Class: Metabolism > Metabolism of cofactors and vitamins

Pimeloyl-ACP biosynthesis, BioC-BioH pathway, malonyl-ACP => pimeloyl-ACP (module M00572, complete in this genome)
(1) Malonyl-[acyl-carrier protein] => Malonyl-[acp] methyl ester. S-Adenosyl-L-methionine + Malonyl-[acyl-carrier protein] <=> S-Adenosyl-L-homocysteine + Malonyl-[acp] methyl ester (R09543, EC 2.1.1.197). Catalysed by malonyl-CoA O-methyltransferase: bioC (ABLB96_06585).
(2) Malonyl-[acp] methyl ester => 3-Ketoglutaryl-[acp] methyl ester. Malonyl-[acp] methyl ester + Malonyl-[acyl-carrier protein] <=> 3-Ketoglutaryl-[acp] methyl ester + CO2 + Acyl-carrier protein (R10115, EC 2.3.1.41). Catalysed by 3-oxoacyl-[acyl-carrier-protein] synthase I: ABLB96_06855.
(3) 3-Ketoglutaryl-[acp] methyl ester => 3-Hydroxyglutaryl-[acp] methyl ester. Reaction R10116.
(4) 3-Hydroxyglutaryl-[acp] methyl ester => Enoylglutaryl-[acp] methyl ester. Reaction R10117.
(5) Enoylglutaryl-[acp] methyl ester => Glutaryl-[acp] methyl ester. Enoylglutaryl-[acp] methyl ester + NADPH + H+ <=> Glutaryl-[acp] methyl ester + NADP+ (R10118, EC 1.3.1.10). Catalysed by enoyl-[acyl-carrier protein] reductase I: ABLB96_05385.
(6) Glutaryl-[acp] methyl ester => 3-Ketopimeloyl-[acp] methyl ester. Glutaryl-[acp] methyl ester + Malonyl-[acyl-carrier protein] <=> 3-Ketopimeloyl-[acp] methyl ester + CO2 + Acyl-carrier protein (R10119, EC 2.3.1.41). Catalysed by 3-oxoacyl-[acyl-carrier-protein] synthase I: ABLB96_06855.
(7) 3-Ketopimeloyl-[acp] methyl ester => 3-Hydroxypimeloyl-[acp] methyl ester. Reaction R10120.
(8) 3-Hydroxypimeloyl-[acp] methyl ester => Enoylpimeloyl-[acp] methyl ester. Reaction R10121.
(9) Enoylpimeloyl-[acp] methyl ester => Pimeloyl-[acyl-carrier protein] methyl ester. Enoylpimeloyl-[acp] methyl ester + NADPH + H+ <=> Pimeloyl-[acyl-carrier protein] methyl ester + NADP+ (R10122, EC 1.3.1.10). Catalysed by enoyl-[acyl-carrier protein] reductase I: ABLB96_05385.
(10) Pimeloyl-[acyl-carrier protein] methyl ester => Pimeloyl-[acyl-carrier protein]. Reaction R09725.

Biotin biosynthesis, pimeloyl-ACP/CoA => biotin (module M00123, partly present)
(1) Pimeloyl-[acyl-carrier protein] => 8-Amino-7-oxononanoate. Reaction R10124.
(2) New starting compound: Pimeloyl-CoA => 8-Amino-7-oxononanoate. Reaction R03210.
(3) 8-Amino-7-oxononanoate => 7,8-Diaminononanoate. S-Adenosyl-L-methionine + 8-Amino-7-oxononanoate <=> S-Adenosyl-4-methylthio-2-oxobutanoate + 7,8-Diaminononanoate (R03231, EC 2.6.1.62). Catalysed by adenosylmethionine---8-amino-7-oxononanoate aminotransferase: bioA (ABLB96_06575).
(4) 7,8-Diaminononanoate => Dethiobiotin. ATP + 7,8-Diaminononanoate + CO2 <=> ADP + Orthophosphate + Dethiobiotin (R03182, EC 6.3.3.3). Catalysed by dethiobiotin synthetase: bioD (ABLB96_06590).
(5) Dethiobiotin => Biotin. Dethiobiotin + Sulfur donor + 2 S-Adenosyl-L-methionine + 2 e- + 2 H+ <=> Biotin + 2 L-Methionine + 2 5'-Deoxyadenosine (R01078, EC 2.8.1.6). Catalysed by biotin synthase: bioB (ABLB96_12885).

Further reactions
  8-Amino-7-(carboxyamino)nonanoate => Dethiobiotin. 8-Amino-7-(carboxyamino)nonanoate + ATP <=> Dethiobiotin + ADP + Orthophosphate (R12934, EC 6.3.3.3). Catalysed by dethiobiotin synthetase: bioD.

Modules complete in this genome
  Pimeloyl-ACP biosynthesis, BioC-BioH pathway, malonyl-ACP => pimeloyl-ACP (M00572)
